FAD biosynthesis in Sphingomonas jinjuensis

Class: Cofactor biosynthesis. Proteins placed by automatic annotation (unreviewed entries).

Sub-pathway: FAD from FMN
Step 1 of 1: FAD synthase (EC 2.7.7.2); riboflavin kinase (EC 2.7.1.26). Genes: GGQ80_003075 (A0A840FMK7)
  FMN + ATP + H(+) = FAD + diphosphate [RHEA:17237]
  riboflavin + ATP = FMN + ADP + H(+) [RHEA:14357]
